Carbohydrate-active enzymes of one genome, by CAZy family (locus or protein name [GenBank protein]).
Glycoside Hydrolases (GH) in 83 proteins; GlycosylTransferases (GT) in 48 proteins; Polysaccharide Lyases (PL) in 1 proteins; Carbohydrate Esterases (CE) in 6 proteins; Carbohydrate-Binding Modules (CBM) in 17 proteins

GH1
  PCC79_01125 [WZW98842.1]
  PCC79_11675 (fragment) [WZX00326.1]
  PCC79_11680 (fragment) [WZW97559.1]
  PCC79_00655 [WZW98751.1]
GH2
  PCC79_04100 [WZW99391.1]
  PCC79_09305 [WZW97117.1]
  PCC79_14415 [WZW98071.1]
  PCC79_01175 [WZW98852.1]
  PCC79_15070 [WZW98192.1]
GH3
  PCC79_15205 [WZW98217.1]
  PCC79_00555 [WZW98733.1]
  PCC79_01545 [WZW98923.1]
  PCC79_04050 [WZW99381.1]
  PCC79_01105 [WZW98838.1]
  PCC79_00205 [WZW98664.1]
  PCC79_11195 [WZW97468.1]
  PCC79_12155 [WZW97649.1]
  PCC79_03435 [WZW99263.1]
  PCC79_00685 [WZW98757.1]
  PCC79_01120 (fragment) [WZW98841.1]
GH13
  PCC79_14765 [WZW98136.1]
  PCC79_02855 (TreS) [WZW99159.1]
  PCC79_15020 [WZW98182.1]
  PCC79_09375 [WZX00308.1]
  PCC79_14495 (TreY) [WZW98085.1]
  PCC79_02085 [WZW99022.1]
  PCC79_15075 [WZW98193.1]
  PCC79_13865 [WZW97966.1]
  PCC79_13680 [WZW97929.1]
GH13+CBM48+GH13
  PCC79_03065 (PulA) [WZW99196.1]
GH15
  PCC79_04340 [WZW99435.1]
  PCC79_12515 [WZW97717.1]
GH20
  PCC79_04295 [WZW99426.1]
GH27+CBM51
  PCC79_13650 [WZW97923.1]
GH30
  PCC79_05970 [WZW99740.1]
GH30+CBM32+CBM32+CBM32
  PCC79_03040 [WZW99191.1]
GH31
  PCC79_00045 [WZW98634.1]
GH32
  PCC79_11935 [WZW97609.1]
  PCC79_00135 [WZW98650.1]
  PCC79_10345 [WZW97315.1]
GH35
  PCC79_14875 [WZW98153.1]
  PCC79_04315 [WZW99430.1]
GH36
  PCC79_06770 [WZW99886.1]
  PCC79_13610 [WZW97915.1]
  PCC79_14755 [WZW98134.1]
GH42
  PCC79_02590 [WZW99113.1]
GH43
  PCC79_03035 [WZW99190.1]
GH43+CBM91
  PCC79_01200 [WZW98857.1]
GH51
  PCC79_06975 [WZW99922.1]
GH65
  PCC79_01755 [WZW98962.1]
GH67
  PCC79_00565 [WZW98735.1]
GH68
  PCC79_00130 [WZW98649.1]
GH77
  PCC79_11555 (MalQ) [WZW97535.1]
GH78
  PCC79_00915 (fragment) [WZW98800.1]
  PCC79_00985 [WZW98814.1]
  PCC79_04020 [WZW99375.1]
  PCC79_11685 [WZW97560.1]
  PCC79_13450 [WZW97890.1]
GH81
  PCC79_06985 [WZW99924.1]
GH81+CBM6+CBM6
  PCC79_07945 [WZX00101.1]
GH94
  PCC79_01550 [WZW98924.1]
GH106
  PCC79_15055 [WZW98189.1]
GH114
  PCC79_16360 [WZW98440.1]
GH130
  PCC79_06880 [WZW99904.1]
  PCC79_14255 [WZW98042.1]
GH135
  PCC79_16355 (fragment) [WZW98439.1]
GH184
  PCC79_03595 [WZW99292.1]
  PCC79_13020 [WZW97809.1]
GH193
  PCC79_01540 [WZW98922.1]
GHnc
  PCC79_02025 [WZW99011.1]
  PCC79_04865 [WZW99530.1]
  PCC79_09640 [WZW97182.1]
  PCC79_00400 [WZW98703.1]
  PCC79_03815 [WZW99335.1]
GHnc+CBM50
  PCC79_07180 [WZW99959.1]
GT1
  PCC79_03095 [WZW99202.1]
  PCC79_09440 (fragment) [WZW97143.1]
  PCC79_07980 [WZX00108.1]
  PCC79_14820 [WZW98143.1]
  PCC79_07975 [WZX00107.1]
GT2
  PCC79_11745 [WZW97572.1]
  PCC79_02545 [WZW99104.1]
  PCC79_09460 [WZW97147.1]
  PCC79_06995 [WZW99926.1]
  PCC79_09400 [WZW97135.1]
  PCC79_05400 [WZW99633.1]
  PCC79_05080 [WZW99569.1]
  PCC79_05405 [WZW99634.1]
  PCC79_04510 [WZW99462.1]
  PCC79_01790 [WZW98969.1]
  PCC79_05370 [WZW99627.1]
  PCC79_02540 [WZW99103.1]
  PCC79_02560 [WZW99107.1]
  PCC79_05385 [WZW99630.1]
GT2+GT2
  PCC79_04650 [WZW99489.1]
GT2+GT26
  PCC79_04645 [WZW99488.1]
GT2+GT4
  PCC79_01770 [WZW98965.1]
GT4
  PCC79_09430 [WZW97141.1]
  PCC79_12980 (GlgA) [WZW97801.1]
  PCC79_04440 [WZW99452.1]
  PCC79_06885 [WZW99905.1]
  PCC79_01765 [WZW98964.1]
  PCC79_01785 (fragment) [WZW98968.1]
  PCC79_06870 (fragment) [WZW99902.1]
  PCC79_02555 [WZW99106.1]
  PCC79_14730 [WZW98129.1]
  PCC79_16345 (PelF) [WZW98437.1]
  PCC79_05055 (fragment) [WZW99564.1]
  PCC79_04960 [WZW99547.1]
  PCC79_04640 [WZW99487.1]
GT14
  PCC79_16120 [WZW98393.1]
GT20
  PCC79_14100 [WZW98011.1]
GT28
  PCC79_12275 (MurG) [WZW97672.1]
GT35
  PCC79_15970 [WZW98363.1]
GT39
  PCC79_03180 [WZX00257.1]
GT51
  PCC79_15750 [WZW98323.1]
  PCC79_02050 [WZW99015.1]
GT87
  PCC79_09615 [WZW97178.1]
GT119
  PCC79_14520 [WZW98090.1]
  PCC79_12280 (FtsW) [WZW97673.1]
GTnc
  PCC79_14410 (fragment) [WZW98070.1]
PL1
  PCC79_00410 [WZW98705.1]
CE4
  PCC79_12365 [WZW97688.1]
CE7
  PCC79_00550 [WZW98732.1]
CE8+CE8
  PCC79_15475 [WZW98268.1]
  PCC79_12885 [WZW97783.1]
CE9
  PCC79_15890 (NagA) [WZW98347.1]
CE14
  PCC79_03475 (McA) [WZW99271.1]
CBM32+CBM32+CBM32+GH5+CBM32
  PCC79_04055 [WZW99382.1]
CBM48
  PCC79_14015 [WZW97995.1]
CBM48+GH13
  PCC79_13070 (PulA) [WZW97819.1]
  PCC79_09385 (GlgB) [WZW97132.1]
  PCC79_14160 [WZW98023.1]
  PCC79_00930 [WZW98803.1]
  PCC79_14500 (TreZ) [WZW98086.1]
  PCC79_09370 (GlgX) [WZW97130.1]
CBM50+CBM50
  PCC79_17250 [WZW98603.1]
  PCC79_16130 [WZW98395.1]
CBM66+CBM66+GH32+CBM66
  PCC79_10340 [WZW97314.1]

Together, these records describe Propioniciclava soli SCSIO 13291.